Organism: Cephalopterus ornatus. Proteins placed by automatic annotation (unreviewed entries).

Sub-pathway: D-glyceraldehyde 3-phosphate and glycerone phosphate from D-glucose
Step 1 of 4: hexokinase (EC 2.7.1.1); glucokinase (EC 2.7.1.2). Genes: Hk1_1 (CEPORN_R04923, A0A7K5UDB3)
  D-glucose + ATP = D-glucose 6-phosphate + ADP + H(+) [RHEA:17825]
  a D-hexose + ATP = a D-hexose 6-phosphate + ADP + H(+) [RHEA:22740]
Step 1 of 4: hexokinase (EC 2.7.1.1); glucokinase (EC 2.7.1.2). Genes: Hk1_0 (CEPORN_R04921, A0A7K5UF82), Hk2_1 (CEPORN_R08265, A0A7K5UL93)
  D-glucose + ATP = D-glucose 6-phosphate + ADP + H(+) [RHEA:17825]
  a D-hexose + ATP = a D-hexose 6-phosphate + ADP + H(+) [RHEA:22740]
  D-fructose + ATP = D-fructose 6-phosphate + ADP + H(+) [RHEA:16125]
Step 1 of 4: hexokinase (EC 2.7.1.1); glucokinase (EC 2.7.1.2); mannokinase (EC 2.7.1.7). Genes: Hk2_0 (CEPORN_R07568, A0A7K5U4M4), Gck (CEPORN_R04177, A0A7K5U9Z3)
  D-glucose + ATP = D-glucose 6-phosphate + ADP + H(+) [RHEA:17825]
  a D-hexose + ATP = a D-hexose 6-phosphate + ADP + H(+) [RHEA:22740]
  D-fructose + ATP = D-fructose 6-phosphate + ADP + H(+) [RHEA:16125]
  D-mannose + ATP = D-mannose 6-phosphate + ADP + H(+) [RHEA:11028]
Step 2 of 4: glucose-6-phosphate isomerase (EC 5.3.1.9). Genes: Gpi (CEPORN_R14417, A0A7K5U914)
  alpha-D-glucose 6-phosphate = beta-D-fructose 6-phosphate [RHEA:11816]
Step 3 of 4: 6-phosphofructokinase (EC 2.7.1.11). Genes: Pfkp (CEPORN_R14169, A0A7K5TYF9), Pfkl_0 (CEPORN_R07601, A0A7K5U974), Pfkl_1 (CEPORN_R07603, A0A7K5UAY8)
  beta-D-fructose 6-phosphate + ATP = beta-D-fructose 1,6-bisphosphate + ADP + H(+) [RHEA:16109]
Step 4 of 4: fructose-bisphosphate aldolase (EC 4.1.2.13). Genes: Aldob (CEPORN_R08215, A0A7K5TM13), Aldoc (CEPORN_R07810, A0A7K5UHW9)
  beta-D-fructose 1,6-bisphosphate = D-glyceraldehyde 3-phosphate + dihydroxyacetone phosphate [RHEA:14729]

Sub-pathway: D-glyceraldehyde 3-phosphate from glycerone phosphate
Step 1 of 1: triose-phosphate isomerase (EC 5.3.1.1); methylglyoxal synthase (EC 4.2.3.3). Genes: Tpi1 (CEPORN_R13949, A0A7K5URH8)
  D-glyceraldehyde 3-phosphate = dihydroxyacetone phosphate [RHEA:18585]
  dihydroxyacetone phosphate = methylglyoxal + phosphate [RHEA:17937]

Sub-pathway: pyruvate from D-glyceraldehyde 3-phosphate
Step 1 of 5: glyceraldehyde-3-phosphate dehydrogenase (phosphorylating) (EC 1.2.1.12); glyceraldehyde-3-phosphate dehydrogenase (NAD(P)(+)) (phosphorylating) (EC 1.2.1.59). Genes: Gapdh (CEPORN_R13924, A0A7K5UCY5)
  D-glyceraldehyde 3-phosphate + phosphate + NAD(+) = (2R)-3-phospho-glyceroyl phosphate + NADH + H(+) [RHEA:10300]
  S-nitroso-L-cysteinyl-[GAPDH] + L-cysteinyl-[protein] = L-cysteinyl-[GAPDH] + S-nitroso-L-cysteinyl-[protein] [RHEA:66684]
Step 2 of 5: phosphoglycerate kinase (EC 2.7.2.3). Genes: Pgk (CEPORN_R05080, A0A7K5U3D2)
  (2R)-3-phosphoglycerate + ATP = (2R)-3-phospho-glyceroyl phosphate + ADP [RHEA:14801]
Step 4 of 5: phosphopyruvate hydratase (EC 4.2.1.11). Genes: Eno3 (CEPORN_R07271, A0A7K5TYB4), Eno1 (CEPORN_R12506, A0A7K5UD46)
  (2R)-2-phosphoglycerate = phosphoenolpyruvate + H2O [RHEA:10164]
Step 5 of 5: pyruvate kinase (EC 2.7.1.40). Genes: Pkm (CEPORN_R00227, A0A7K5UAE2)
  pyruvate + ATP = phosphoenolpyruvate + ADP + H(+) [RHEA:18157]

Not placed at a step:
Other members. Genes: Eno2 (CEPORN_R13950, A0A7K5UNQ2)

Pathway: glycolysis (carbohydrate degradation) in Cephalopterus ornatus.
